# Vesicle trafficking > endocytic trafficking

Organism: Manihot esculenta
Source: MapMan bin assignment (MapMan store resource 540)

Vesicle trafficking > endocytic trafficking > ESCRT-mediated sorting (48):
LOC110599746 LOC110600097 LOC110601474 LOC110601668 LOC110602810 LOC110603123 LOC110603468 LOC110603609 LOC110605384 LOC110606730 LOC110608637 LOC110608693 LOC110609321 LOC110609629 LOC110610256 LOC110610519 LOC110611474 LOC110611821 LOC110612747 LOC110612821 LOC110613241 LOC110613580 LOC110613863 LOC110613968 LOC110615470
LOC110616586 LOC110617749 LOC110617893 LOC110619420 LOC110620020 LOC110620105 LOC110625334 LOC110625434 LOC110625449 LOC110625502 LOC110626144 LOC110627094 LOC110627124 LOC110627212 LOC110627435 LOC110629055 LOC110630442 LOC110631369 manes.03g029800 manes.04g014000 manes.16g021500 manes.18g011300 manes.s048800

Vesicle trafficking > endocytic trafficking > ubiquitylated cargo adaptation (17):
LOC110602733, LOC110603627, LOC110609189, LOC110611255, LOC110612059, LOC110615651, LOC110617413, LOC110620230, LOC110622053, LOC110622211, LOC110628526, LOC110630035, LOC110630104, LOC110631210, manes.08g065400, manes.08g065500, manes.s106600

Vesicle trafficking > endocytic trafficking > endocytic recycling (3):
- LOC110626129 (EH domain-containing protein 1)
- LOC110602202 (EH domain-containing protein 1)
- manes.03g137100

Vesicle trafficking > endocytic trafficking > clathrin-independent machinery (1):
LOC110603419

Identifier: 22.3
Parent bin: Vesicle trafficking
Child terms with annotated genes: Vesicle trafficking > endocytic trafficking > ESCRT-mediated sorting (48); Vesicle trafficking > endocytic trafficking > ubiquitylated cargo adaptation (17); Vesicle trafficking > endocytic trafficking > endocytic recycling (3); Vesicle trafficking > endocytic trafficking > clathrin-independent machinery (1)
